# Degradation of flavonoids - Verrucomicrobium sp. GAS474
KEGG pathway veg00946
Organism: Verrucomicrobium sp. GAS474 (Prokaryotes > Bacteria > Verrucomicrobiota > Verrucomicrobium)
The steps and any description are KEGG's general ones. This genome's genes are matched to them by orthology.
Class: Metabolism > Biosynthesis of other secondary metabolites

[Reactions]
- Daidzin => Daidzein. Daidzin + H2O <=> Daidzein + beta-D-Glucose (R13051, EC 3.2.1.21). Catalysed by beta-glucosidase: SAMN05444156_1718, SAMN05444156_2070; beta-glucosidase: SAMN05444156_0771, SAMN05444156_1006.
- Genistin => Genistein. Genistin + H2O <=> Genistein + beta-D-Glucose (R13052, EC 3.2.1.21). Catalysed by beta-glucosidase: SAMN05444156_1718, SAMN05444156_2070; beta-glucosidase: SAMN05444156_0771, SAMN05444156_1006.
- Isoquercitrin => Quercetin. Isoquercitrin + H2O <=> Quercetin + beta-D-Glucose (R13065, EC 3.2.1.21). Catalysed by beta-glucosidase: SAMN05444156_1718, SAMN05444156_2070; beta-glucosidase: SAMN05444156_0771, SAMN05444156_1006.
- Naringenin 7-O-beta-D-glucoside => Naringenin. Naringenin 7-O-beta-D-glucoside + H2O <=> Naringenin + beta-D-Glucose (R13081, EC 3.2.1.21). Catalysed by beta-glucosidase: SAMN05444156_1718, SAMN05444156_2070; beta-glucosidase: SAMN05444156_0771, SAMN05444156_1006.
